Target: THAP12
Organism: Homo sapiens
Evidence: text mining, prediction, high-throughput screens or automatic expansion of pathway diagrams; not curated as such by hand
Identifier: O43422
Protein name: 52 kDa repressor of the inhibitor of the protein kinase

Text-mined or predicted regulation:
- Transcription factors without a cited paper, each regulates transcription of THAP12: CEBPA, CTCF, E2F1, E2F4, EGR1, FOS, FOXA1, FOXP1, GATA2, HNF4A, STAT1, TFAP2C [PAZAR, DoRothEA confidence D]; ETS1 [ARACNe-GTEx, PAZAR, DoRothEA confidence D]; MYC [RegNetwork, TRED, DoRothEA confidence D]